L-tryptophan biosynthesis in Ferruginivarius sediminum

Class: Amino-acid biosynthesis. Proteins placed by automatic annotation (unreviewed entries).

Sub-pathway: L-tryptophan from chorismate
Step 1 of 5: anthranilate synthase (EC 4.1.3.27). Genes: trpE (DRB17_09780, A0A369T9X0)
  chorismate + L-glutamine = anthranilate + pyruvate + L-glutamate + H(+) [RHEA:21732]
Step 2 of 5: anthranilate phosphoribosyltransferase (EC 2.4.2.18). Genes: trpD (DRB17_09815, A0A369T9W2)
  N-(5-phospho-beta-D-ribosyl)anthranilate + diphosphate = 5-phospho-alpha-D-ribose 1-diphosphate + anthranilate [RHEA:11768]
Step 3 of 5: phosphoribosylanthranilate isomerase (EC 5.3.1.24). Genes: trpF (DRB17_18465, A0A369TBP1)
  N-(5-phospho-beta-D-ribosyl)anthranilate = 1-(2-carboxyphenylamino)-1-deoxy-D-ribulose 5-phosphate [RHEA:21540]
Step 4 of 5: indole-3-glycerol-phosphate synthase (EC 4.1.1.48). Genes: trpC (DRB17_09820, A0A369T9Z7)
  1-(2-carboxyphenylamino)-1-deoxy-D-ribulose 5-phosphate + H(+) = (1S,2R)-1-C-(indol-3-yl)glycerol 3-phosphate + CO2 + H2O [RHEA:23476]
Step 5 of 5: tryptophan synthase (EC 4.2.1.20). Genes: trpA (DRB17_18455, A0A369T4W3), trpB (DRB17_18460, A0A369T7L4)
  (1S,2R)-1-C-(indol-3-yl)glycerol 3-phosphate + L-serine = D-glyceraldehyde 3-phosphate + L-tryptophan + H2O [RHEA:10532]
